O-Antigen nucleotide sugar biosynthesis - Paracoccus suum
KEGG pathway pars00541
Organism: Paracoccus suum (Prokaryotes > Bacteria > Alphaproteobacteria > Paracoccus)
Derived from the reference map by orthology, which does not show that the pathway is active here.
Only part of this genome's gene assignments is listed here.
Class: Metabolism > Glycan biosynthesis and metabolism

## dTDP-L-Rha biosynthesis, Glc-1P => dTDP-L-Rha (module M00793, complete in this genome)
(1) D-Glucose 1-phosphate => dTDP-glucose. dTTP + D-Glucose 1-phosphate <=> Diphosphate + dTDP-glucose (R02328, EC 2.7.7.24). Catalysed by glucose-1-phosphate thymidylyltransferase: rfbA (DRW48_13015).
(2) dTDP-glucose => dTDP-4-oxo-6-deoxy-D-glucose. dTDP-glucose <=> dTDP-4-oxo-6-deoxy-D-glucose + H2O (R06513, EC 4.2.1.46). Catalysed by dTDP-glucose 4,6-dehydratase: rfbB (DRW48_13025).
(3) dTDP-4-oxo-6-deoxy-D-glucose <=> dTDP-4-dehydro-beta-L-rhamnose (R06514, EC 5.1.3.13). Catalysed by dTDP-4-dehydrorhamnose 3,5-epimerase: rfbC (DRW48_13030).
(4) dTDP-4-dehydro-beta-L-rhamnose => dTDP-L-rhamnose. dTDP-L-rhamnose + NADP+ <=> dTDP-4-dehydro-beta-L-rhamnose + NADPH + H+ (R02777, EC 1.1.1.133). Catalysed by dTDP-4-dehydrorhamnose reductase: rfbD (DRW48_13020).

## UDP-ManNAcA biosynthesis, UDP-GlcNAc => UDP-ManNAcA (module M01014, complete in this genome)
(1) UDP-N-acetyl-alpha-D-glucosamine <=> UDP-N-acetyl-D-mannosamine (R00420, EC 5.1.3.14). Catalysed by UDP-N-acetylglucosamine 2-epimerase (non-hydrolysing): DRW48_02410.
(2) UDP-N-acetyl-D-mannosamine => UDP-N-acetyl-D-mannosaminouronate. UDP-N-acetyl-D-mannosamine + 2 NAD+ + H2O <=> UDP-N-acetyl-D-mannosaminouronate + 2 NADH + 2 H+ (R03317, EC 1.1.1.336). Catalysed by UDP-N-acetyl-D-mannosaminuronic acid dehydrogenase: DRW48_02405.

## CMP-KDO biosynthesis, ribulose-5P => CMP-KDO (module M00063, partly present)
(1) D-Ribulose 5-phosphate <=> D-Arabinose 5-phosphate. D-Arabinose 5-phosphate <=> D-Ribulose 5-phosphate (R01530, EC 5.3.1.13). Catalysed by arabinose-5-phosphate isomerase: DRW48_05195.
(2) D-Arabinose 5-phosphate => 3-Deoxy-D-manno-octulosonate 8-phosphate. 3-Deoxy-D-manno-octulosonate 8-phosphate + Orthophosphate <=> Phosphoenolpyruvate + D-Arabinose 5-phosphate + H2O (R03254, EC 2.5.1.55). Catalysed by 2-dehydro-3-deoxyphosphooctonate aldolase (KDO 8-P synthase): DRW48_13140.
(3) 3-Deoxy-D-manno-octulosonate 8-phosphate => 3-Deoxy-D-manno-octulosonate. Reaction R03350.
(4) 3-Deoxy-D-manno-octulosonate => CMP-3-deoxy-D-manno-octulosonate. CTP + 3-Deoxy-D-manno-octulosonate <=> Diphosphate + CMP-3-deoxy-D-manno-octulosonate (R03351, EC 2.7.7.38). Catalysed by 3-deoxy-manno-octulosonate cytidylyltransferase (CMP-KDO synthetase): DRW48_02540.

## Further reactions
* UDP-glucose => UDP-glucuronate. UDP-glucose + H2O + 2 NAD+ <=> UDP-glucuronate + 2 NADH + 2 H+ (R00286, EC 1.1.1.22). Catalysed by UDPglucose 6-dehydrogenase: DRW48_04535.
* D-Mannose 1-phosphate <=> GDP-mannose. GTP + D-Mannose 1-phosphate <=> Diphosphate + GDP-mannose (R00885, EC 2.7.7.13). Catalysed by mannose-1-phosphate guanylyltransferase / mannose-6-phosphate isomerase: DRW48_07725.
* D-Glucose 1-phosphate <=> UDP-glucose. UTP + D-Glucose 1-phosphate <=> Diphosphate + UDP-glucose (R00289, EC 2.7.7.9). Catalysed by UTP--glucose-1-phosphate uridylyltransferase: DRW48_02530.
* N-Acetyl-alpha-D-glucosamine 1-phosphate => UDP-N-acetyl-alpha-D-glucosamine. UTP + N-Acetyl-alpha-D-glucosamine 1-phosphate <=> Diphosphate + UDP-N-acetyl-alpha-D-glucosamine (R00416, EC 2.7.7.23). Catalysed by bifunctional UDP-N-acetylglucosamine pyrophosphorylase / glucosamine-1-phosphate N-acetyltransferase: DRW48_00030.

## Modules complete in this genome
* dTDP-L-Rha biosynthesis, Glc-1P => dTDP-L-Rha (M00793)
* UDP-ManNAcA biosynthesis, UDP-GlcNAc => UDP-ManNAcA (M01014)
